S100a3
Organism: Rattus norvegicus (translated from human by orthology)
Evidence: text mining, prediction, high-throughput screens or automatic expansion of pathway diagrams; not curated as such by hand
Identifier: A0A8I6A319

Text-mined or predicted regulation:
- A6JXQ0 induces transcription of S100a3 [GEREDB; PMID 16500900]